Organism: Rattus norvegicus (translated from human by orthology)
Modification: phosphorylation

Substrates and sites (the sources may list a subunit or partner of the modifying enzyme):
- Siva1: Tyr53 [PhosphoSite, Sparser; PMID 20727854]
- Stat1: Tyr701 [HPRD, KEA, PhosphoSite, REACH, SIGNOR, Sparser, phosphoELM; PMID 10918587, 11294897, 11839738, 12637327, 12817007, 15322115, 7543024, 7657660, 7690989, 10748192, 10982844, 11152457, 11438544, 7592750, 9355737, 23257612, 25172371, 31876380, 32694928]
- Stat5b: Tyr699 [KEA; PMID 10830280, 11751923, 12411494]

Enzyme: Tyk2